Sphingolipid metabolism - Phaseolus vulgaris (common bean)
KEGG pathway pvu00600
Organism: Phaseolus vulgaris (common bean) (Eukaryotes > Plants > Eudicots > Pea family)
The steps and any description are KEGG's general ones. This genome's genes are matched to them by orthology.
Class: Metabolism > Lipid metabolism

## Sphingosine biosynthesis (module M00099, complete in this genome)
1) Palmitoyl-CoA => 3-Dehydrosphinganine. Palmitoyl-CoA + L-Serine <=> 3-Dehydrosphinganine + CoA + CO2 (R01281, EC 2.3.1.50). Catalysed by serine palmitoyltransferase: LCB1 (137816518), 137837267.
2) 3-Dehydrosphinganine => Sphinganine. Sphinganine + NADP+ <=> 3-Dehydrosphinganine + NADPH + H+ (R02978, EC 1.1.1.102). Catalysed by 3-dehydrosphinganine reductase: TSC10A (137832256).
3) Sphinganine => Dihydroceramide. Acyl-CoA + Sphinganine <=> CoA + Dihydroceramide (R06517, EC 2.3.1.291, 2.3.1.297). Catalysed by very-long-chain ceramide synthase: LAG13 (137808628); ceramide synthase: LOH2 (137808742).
4) Dihydroceramide => N-Acylsphingosine. Dihydroceramide + 2 Ferrocytochrome b5 + Oxygen + 2 H+ <=> N-Acylsphingosine + 2 Ferricytochrome b5 + 2 H2O (R06519, EC 1.14.19.17). Catalysed by sphingolipid 4-desaturase/C4-monooxygenase: DES-1-LIKE (137832614).
5) N-Acylsphingosine => Sphingosine. N-Acylsphingosine + H2O <=> Fatty acid + Sphingosine (R01494, EC 3.5.1.23). Catalysed by neutral ceramidase: 137816926, 137826896, 137831422.

## Sphingosine degradation (module M00100, complete in this genome)
1) Sphingosine => Sphingosine 1-phosphate. Sphingosine + ATP <=> Sphingosine 1-phosphate + ADP (R01926, EC 2.7.1.91). Catalysed by sphingosine kinase: 137811978, 137832650.
2) Sphingosine 1-phosphate => Ethanolamine phosphate. Sphingosine 1-phosphate <=> Ethanolamine phosphate + Hexadecenal (R06516, EC 4.1.2.27). Catalysed by sphinganine-1-phosphate aldolase: DPL1 (137824332).

## Further reactions
- Dihydroceramide => Sphinganine. Dihydroceramide + H2O <=> Fatty acid + Sphinganine (R06518, EC 3.5.1.23). Catalysed by dihydroceramidase: 137806756, 137819054; neutral ceramidase: 137816926, 137826896, 137831422.
- Sphinganine => Sphinganine 1-phosphate. ATP + Sphinganine <=> ADP + Sphinganine 1-phosphate (R02976, EC 2.7.1.91). Catalysed by sphingosine kinase: 137811978, 137832650.
- Sphinganine 1-phosphate => Ethanolamine phosphate. Sphinganine 1-phosphate <=> Ethanolamine phosphate + Hexadecanal (R02464, EC 4.1.2.27). Catalysed by sphinganine-1-phosphate aldolase: DPL1.
- Sphinganine => Phytosphingosine. Sphinganine + 2 Ferrocytochrome b5 + Oxygen + 2 H+ <=> Phytosphingosine + 2 Ferricytochrome b5 + H2O (R06525, EC 1.14.18.5). Catalysed by sphinganine C4-monooxygenase: SBH1 (137810761), 137827959.
- Phytoceramide => Phytosphingosine. Phytoceramide + H2O <=> Fatty acid + Phytosphingosine (R06528, EC 3.5.1.23). Catalysed by neutral ceramidase: 137816926, 137826896, 137831422.
- Dihydroceramide => Phytoceramide. Dihydroceramide + 2 Ferrocytochrome b5 + Oxygen + 2 H+ <=> Phytoceramide + 2 Ferricytochrome b5 + H2O (R06526, EC 1.14.18.5). Catalysed by sphinganine C4-monooxygenase: SBH1, 137827959.
- N-Acylsphingosine => Ceramide 1-phosphate. ATP + N-Acylsphingosine <=> ADP + Ceramide 1-phosphate (R01495, EC 2.7.1.138). Catalysed by ceramide kinase: ACD5 (137834646).
- Digalactosylceramide => Galactosylceramide. Digalactosylceramide + H2O <=> Galactosylceramide + D-Galactose (R04019, EC 3.2.1.22). Catalysed by alpha-galactosidase: 137814057, 137820565, 137827146, 137837804.
- Sphingosine => N-Acylsphingosine. Acyl-CoA + Sphingosine <=> CoA + N-Acylsphingosine (R01496, EC 2.3.1.291, 2.3.1.297). Catalysed by very-long-chain ceramide synthase: LAG13; ceramide synthase: LOH2.
- Glucosylceramide => N-Acylsphingosine. Glucosylceramide + H2O <=> D-Glucose + N-Acylsphingosine (R01498, EC 3.2.1.45). Catalysed by non-lysosomal glucosylceramidase: 137806666, 137828411.
- Lactosylceramide => Glucosylceramide. Lactosylceramide + H2O <=> Glucosylceramide + D-Galactose (R03355, EC 3.2.1.23). Catalysed by beta-galactosidase: 137818199; beta-galactosidase: BGAL17 (137835849).
- Gangliotriaosylceramide-II3 sulfate => Lactosylceramide sulfate. Gangliotriaosylceramide-II3 sulfate + H2O <=> Lactosylceramide sulfate + N-Acetyl-D-galactosamine (R12963, EC 3.2.1.52). Catalysed by hexosaminidase: HEXO1 (137823746), 137828215, 137834933, 137836224.
- Globoside => alpha-D-Galactosyl-(1->4)-beta-D-galactosyl-(1->4)-beta-D-glucosyl-(1<->1)-ceramide. alpha-D-Galactosyl-(1->4)-beta-D-galactosyl-(1->4)-beta-D-glucosyl-(1<->1)-ceramide + N-Acetyl-D-galactosamine <=> Globoside + H2O (R04184, EC 3.2.1.52). Catalysed by hexosaminidase: HEXO1, 137828215, 137834933, 137836224.
- alpha-D-Galactosyl-(1->4)-beta-D-galactosyl-(1->4)-beta-D-glucosyl-(1<->1)-ceramide => Lactosylceramide. alpha-D-Galactosyl-(1->4)-beta-D-galactosyl-(1->4)-beta-D-glucosyl-(1<->1)-ceramide + H2O <=> D-Galactose + Lactosylceramide (R03618, EC 3.2.1.22). Catalysed by alpha-galactosidase: 137814057, 137820565, 137827146, 137837804.
- D-Galactosyl-N-acetyl-D-galactosaminyl-(N-acetylneuraminyl)-D-galactosyl-D-glucosylceramide => N-Acetyl-D-galactosaminyl-(N-acetylneuraminyl)-D-galactosyl-D-glucosylceramide. D-Galactosyl-N-acetyl-D-galactosaminyl-(N-acetylneuraminyl)-D-galactosyl-D-glucosylceramide + H2O <=> N-Acetyl-D-galactosaminyl-(N-acetylneuraminyl)-D-galactosyl-D-glucosylceramide + D-Galactose (R04633, EC 3.2.1.23). Catalysed by beta-galactosidase: BGAL17.
- N-Acetyl-D-galactosaminyl-(N-acetylneuraminyl)-D-galactosyl-D-glucosylceramide => GM3. N-Acetyl-D-galactosaminyl-(N-acetylneuraminyl)-D-galactosyl-D-glucosylceramide + H2O <=> GM3 + N-Acetyl-D-galactosamine (R04586, EC 3.2.1.52). Catalysed by hexosaminidase: HEXO1, 137828215, 137834933, 137836224.
- GA1 => GA2. GA1 + H2O <=> GA2 + D-Galactose (R05112, EC 3.2.1.23). Catalysed by beta-galactosidase: BGAL17.
- GA2 => Lactosylceramide. GA2 + H2O <=> Lactosylceramide + N-Acetyl-D-galactosamine (R03492, EC 3.2.1.52). Catalysed by hexosaminidase: HEXO1, 137828215, 137834933, 137836224.
- D-Glucosylsphingosine => Sphingosine. D-Glucosylsphingosine + H2O <=> D-Glucose + Sphingosine (R13178, EC 3.2.1.45). Catalysed by non-lysosomal glucosylceramidase: 137806666, 137828411.

## Other genes on the map
- 137826427: LOW QUALITY PROTEIN: uncharacterized protein [K12382]

## Compounds on the reference map, across all species
L-Serine; Palmitoyl-CoA; N-Acylsphingosine; Sphingosine; Ethanolamine phosphate; Sphingomyelin; Sphinganine; Sphinganine 1-phosphate; Glucosylceramide; Lactosylceramide; Psychosine; Galactosylceramide; 3-Dehydrosphinganine; Ceramide 1-phosphate; D-Glucosylsphingosine; Globoside; Lactosylceramide sulfate; Sphingosyl-phosphocholine; GM3; alpha-D-Galactosyl-(1->4)-beta-D-galactosyl-(1->4)-beta-D-glucosyl-(1<->1)-ceramide; N-Acetyl-D-galactosaminyl-(N-acetylneuraminyl)-D-galactosyl-D-glucosylceramide; D-Galactosyl-N-acetyl-D-galactosaminyl-(N-acetylneuraminyl)-D-galactosyl-D-glucosylceramide; Ceramide 2-aminoethylphosphonate; Ceramide phosphoethanolamine; Sphingosine 1-phosphate; Sulfatide; Digalactosylceramide; Digalactosylceramide sulfate; GM4; GA2; GA1; Dihydroceramide; Phytosphingosine; Phytoceramide; Gangliotriaosylceramide-II3 sulfate; Oxidized ceramide

## Modules complete in this genome
- Sphingosine biosynthesis (M00099)
- Sphingosine degradation (M00100)
- Ceramide biosynthesis (M00094)

## Related pathways
- Glycine, serine and threonine metabolism; Glycosphingolipid biosynthesis - lacto and neolacto series; Glycosphingolipid biosynthesis - globo and isoglobo series; Glycosphingolipid biosynthesis - ganglio series
